A KEGG organism pathway
Organism: Brachybacterium halotolerans subsp. kimchii (Prokaryotes > Bacteria > Actinomycetota > Brachybacterium)
The steps and any description are KEGG's general ones. This genome's genes are matched to them by orthology.

## Genes
* Bra3105_01185: D-alanine--D-alanine ligase [K01921; EC 6.3.2.4]
* Bra3105_04910: UDP-N-acetylmuramoyl-tripeptide--D-alanyl-D-alanine ligase [K01929; EC 6.3.2.10]
* mraY (Bra3105_04905): phospho-N-acetylmuramoyl-pentapeptide-transferase [K01000; EC 2.7.8.13]
* mraY (Bra3105_10310): phospho-N-acetylmuramoyl-pentapeptide-transferase [K01000; EC 2.7.8.13]
* murG (Bra3105_04890): undecaprenyldiphospho-muramoylpentapeptide beta-N-acetylglucosaminyltransferase [K02563; EC 2.4.1.227]

The pathway described above: Vancomycin resistance - Brachybacterium halotolerans subsp. kimchii
KEGG pathway bhh01502
Class: Human Diseases > Drug resistance: antimicrobial
